L-valine biosynthesis in Robbsia andropogonis

Class: Amino-acid biosynthesis. Proteins placed by automatic annotation (unreviewed entries).

Sub-pathway: L-valine from pyruvate
Step 1 of 4: acetolactate synthase (EC 2.2.1.6). Genes: WM40_11245 (A0A0F5K0L6), WM40_11240 (A0A0F5K262)
  2 pyruvate + H(+) = (2S)-2-acetolactate + CO2 [RHEA:25249]
Step 2 of 4: ketol-acid reductoisomerase (NADP(+)) (EC 1.1.1.86); ketol-acid reductoisomerase [NAD(P)(+)] (EC 1.1.1.383). Genes: ilvC (WM40_11235, A0A0F5K0C6)
  (2R)-2,3-dihydroxy-3-methylbutanoate + NADP(+) = (2S)-2-acetolactate + NADPH + H(+) [RHEA:22068]
  (2R,3R)-2,3-dihydroxy-3-methylpentanoate + NADP(+) = (S)-2-ethyl-2-hydroxy-3-oxobutanoate + NADPH + H(+) [RHEA:13493]
Step 3 of 4: dihydroxy-acid dehydratase (EC 4.2.1.9). Genes: ilvD (WM40_12825, A0A0F5JZW2)
  (2R,3R)-2,3-dihydroxy-3-methylpentanoate = (S)-3-methyl-2-oxopentanoate + H2O [RHEA:27694]
  (2R)-2,3-dihydroxy-3-methylbutanoate = 3-methyl-2-oxobutanoate + H2O [RHEA:24809]
Step 4 of 4: branched-chain-amino-acid transaminase (EC 2.6.1.42). Genes: WM40_19685 (A0A0F5JWG2)
  L-leucine + 2-oxoglutarate = 4-methyl-2-oxopentanoate + L-glutamate [RHEA:18321]
  L-isoleucine + 2-oxoglutarate = (S)-3-methyl-2-oxopentanoate + L-glutamate [RHEA:24801]
  L-valine + 2-oxoglutarate = 3-methyl-2-oxobutanoate + L-glutamate [RHEA:24813]
